Organism: Helianthus annuus
Source: MapMan bin assignment (PLAZA 5.0)

Lipid transporter (2):
HanXRQChr12g0375201, HanXRQChr15g0474021

Phosphate transporter (2):
HanXRQChr05g0144081, HanXRQChr08g0216661

MapMan bin: External stimuli response > symbiont > solute transport
Identifier: 26.10.4
Parent bin: External stimuli response > symbiont
Child terms with annotated genes: External stimuli response > symbiont > solute transport > lipid transporter (STR) (2); External stimuli response > symbiont > solute transport > phosphate transporter (PT4) (2)
